Organism: Gardnerella vaginalis ATCC 14019, genome GCF_000159155.2 (Actinomycetota); 8 of 12 orthologous groups of one pathway present.

- AtpA, FoF1-type ATP synthase, alpha subunit (COG0056; EC 7.1.2.2): HMPREF0421_RS00025 (WP_013399323.1, 553 aa)
  ATP + H2O + 4 H(+)(in) = ADP + phosphate + 5 H(+)(out)
- AtpD, FoF1-type ATP synthase, beta subunit (COG0055; EC 7.1.2.2): HMPREF0421_RS00015 (WP_004120484.1, 495 aa)
  ATP + H2O + 4 H(+)(in) = ADP + phosphate + 5 H(+)(out)
- AtpG, FoF1-type ATP synthase, gamma subunit (COG0224; EC 7.1.2.2): HMPREF0421_RS00020 (WP_009993535.1, 334 aa)
  ATP + H2O + 4 H(+)(in) = ADP + phosphate + 5 H(+)(out)
- AtpH, FoF1-type ATP synthase, delta subunit (COG0712; EC 7.1.2.2): HMPREF0421_RS00030 (WP_004114200.1, 193 aa)
  ATP + H2O + 4 H(+)(in) = ADP + phosphate + 5 H(+)(out)
- AtpC, FoF1-type ATP synthase, epsilon subunit (COG0355; EC 7.1.2.2): HMPREF0421_RS00010 (WP_004116284.1, 104 aa)
  ATP + H2O + 4 H(+)(in) = ADP + phosphate + 5 H(+)(out)
- AtpB, FoF1-type ATP synthase, membrane subunit a (COG0356; EC 7.1.2.2): HMPREF0421_RS00045 (WP_013399324.1, 286 aa)
  ATP + H2O + 4 H(+)(in) = ADP + phosphate + 5 H(+)(out)
- AtpF, FoF1-type ATP synthase, membrane subunit b or b' (COG0711; EC 7.1.2.2): HMPREF0421_RS00035 (WP_004116293.1, 180 aa)
  ATP + H2O + 4 H(+)(in) = ADP + phosphate + 5 H(+)(out)
- AtpE, FoF1-type ATP synthase, membrane subunit c/Archaeal/vacuolar-type H+-ATPase, subunit K (COG0636; EC 7.1.2.2): HMPREF0421_RS00040 (WP_004105752.1, 77 aa)
  ATP + H2O + 4 H(+)(in) = ADP + phosphate + 5 H(+)(out)
Not found in this genome: AtpI (COG3312), AtpZ (COG5336), Atp1 (COG5756), AtpR (COG5757)

Pathway or system: FoF1-type ATP synthase.
